Tetrahydrofolate biosynthesis in Thiomonas delicata

Class: Cofactor biosynthesis. Proteins placed by automatic annotation (unreviewed entries).

Sub-pathway: 7,8-dihydrofolate from 2-amino-4-hydroxy-6-hydroxymethyl-7,8-dihydropteridine diphosphate and 4-aminobenzoate
Step 1 of 2: dihydropteroate synthase (EC 2.5.1.15). Genes: folP (THIARS_70480, A0A238D6S7)
  (7,8-dihydropterin-6-yl)methyl diphosphate + 4-aminobenzoate = 7,8-dihydropteroate + diphosphate [RHEA:19949]
Step 2 of 2: tetrahydrofolate synthase (EC 6.3.2.17); dihydrofolate synthase (EC 6.3.2.12). Genes: folC (THIARS_60886, A0A238D4F1)
  (6S)-5,6,7,8-tetrahydrofolyl-(gamma-L-Glu)(n) + L-glutamate + ATP = (6S)-5,6,7,8-tetrahydrofolyl-(gamma-L-Glu)(n+1) + ADP + phosphate + H(+) [RHEA:10580]
  7,8-dihydropteroate + L-glutamate + ATP = 7,8-dihydrofolate + ADP + phosphate + H(+) [RHEA:23584]
  10-formyltetrahydrofolyl-(gamma-L-Glu)(n) + L-glutamate + ATP = 10-formyltetrahydrofolyl-(gamma-L-Glu)(n+1) + ADP + phosphate + H(+) [RHEA:51904]
  (6R)-5,10-methylenetetrahydrofolyl-(gamma-L-Glu)(n) + L-glutamate + ATP = (6R)-5,10-methylenetetrahydrofolyl-(gamma-L-Glu)(n+1) + ADP + phosphate + H(+) [RHEA:51912]

Sub-pathway: 5,6,7,8-tetrahydrofolate from 7,8-dihydrofolate
Step 1 of 1: dihydrofolate reductase (EC 1.5.1.3). Genes: dhfrIII (THIARS_71053, A0A238D7Z0)
  (6S)-5,6,7,8-tetrahydrofolate + NADP(+) = 7,8-dihydrofolate + NADPH + H(+) [RHEA:15009]

Not placed at a step:
Other members. Genes: folK (THIARS_70219, A0A238D5V4)
